Organism: Aegilops tauschii
Source: MapMan bin assignment (PLAZA 5.0)

Genes assigned to this bin (7):
AET4Gv20296200, AET1Gv20492200, AET3Gv20555700, AET0Gv20150300, AET4Gv20299400, AET6Gv20577400, AET2Gv20477700

MapMan bin: Cellular respiration > oxidative phosphorylation > cytochrome c oxidase complex > core components > component COX1
Identifier: 2.4.5.1.1
Parent bin: Cellular respiration > oxidative phosphorylation > cytochrome c oxidase complex > core components
